acyl-ACP thioesterase pathway

Organism: Brassica rapa FPsc
Source: Brapa_FPscCyc table of 20180702 (computationally predicted pathway/genome database)

Steps:
1. an acyl-[acyl-carrier protein] + H2O => a fatty acid + a soluble [acyl-carrier protein] + H+ (EC 3.1.2.14; RXN-7902)
   enzyme: acyl-[acp] thioesterase, encoded by Brara.G02775

Genes (1): Brara.G02775

Identifier: PWY-5142
Synonyms: acyl-ACP thioesterase pathway; acyl-[acp] thioesterase pathway
Pathway class: Fatty Acid and Lipid Biosynthesis
Linked pathways: a fatty acid -> long-chain fatty acid activation
Evidence in the reference record: computational

Summary (from the reference record of this pathway):
Acyl-ACP thioesterase releases free fatty acids from Acyl-ACPs, synthesized from de novo fatty acid biosynthesis (see fatty acid elongation -- saturated). The reaction terminates fatty acid biosynthesis. In plants, fatty acid biosynthesis occurs in the plastid and thus requires plastid-localized acyl-ACP thioesterases. The main products of acyl-ACP thioesterase are oleate (C18:0) and to a lesser extent palmitate (C16:0) in the vegetative tissues of all plants. The released free fatty acids are re-esterified to coenzyme A in the plastid envelope and exported out of plastid. There are two isoforms of acyl-ACP thioesterase, FatA and FatB. Substrate specificity of these isoforms determines the chain length and level of saturated fatty acids in plants. The highest activity of FatA is with C18:1-ACP. FatA has very low activities towards other acyl-ACPs when compared with C18:1-ACP. FatB has highest activity with C16:0-ACP. It also has significant high activity with C18:1-ACP, followed by C18:0-ACP and C16:1-ACP. Kinetics studies of FatA and FatB indicate that their substrate specificities with different acyl-ACPs came from the Kcat values, rather than from Km. Km values of the two isoforms with different substrates are similar, in the micromolar order. Domain swapping of FatA and FatB indicates the N-terminus of the isoforms determines their substrate specificities[PMID 12061798]. For those plants which predominantly accumulate medium-chain length saturated fatty acids in seeds, they evolved with specialized FatB and/or FatA thioesterases[PMID 11337402]. For example, laurate (12:0) is the predominant seed oil in coconut. Correspondingly, the medium-chain specific acyl-ACP thioesterase activity was detected in coconut seeds.
